# Lipopolysaccharide biosynthesis - Vreelandella piezotolerans
KEGG pathway hpiz00540
Organism: Vreelandella piezotolerans (Prokaryotes > Bacteria > other Gammaproteobacteria > Vreelandella)
Projected from a reference pathway through KEGG orthologs, so not all of it need apply to this organism.
Class: Metabolism > Glycan biosynthesis and metabolism

Lipopolysaccharide (LPS) is the major component of the outer membrane of Gram-negative bacteria consisting of three domains: a hydrophobic anchor called lipid A, a non-repeating core oligosaccharide (OS) and a repetitive glycan polymer called O-antigen or O-polysaccharide (O-PS). The enzymes for the biosynthesis of lipid A are well conserved among Gram-negative bacterial species. The core OS connecting lipid A with O-antigen is divided into inner and outer parts. Five core types, K-12 and R1-R4, are identified in Escherichia coli, with the common inner part composed of Kdo (ketodeoxyoctulosonic acid) and Hep (heptose) residues and the outer part made of various sugar residues. O-antigen is the most variable part used for serotyping of pathogenic Escherichia coli, where about 170 types are known. All three domains are involved in toxicity, pathogenicity, antimicrobial resistance and other activities.

KDO2-lipid A biosynthesis, Raetz pathway, LpxL-LpxM type (module M00060, partly present)
1. UDP-N-acetyl-alpha-D-glucosamine => UDP-3-O-(3-hydroxytetradecanoyl)-N-acetylglucosamine. (3R)-3-Hydroxytetradecanoyl-[acyl-carrier protein] + UDP-N-acetyl-alpha-D-glucosamine <=> Acyl-carrier protein + UDP-3-O-(3-hydroxytetradecanoyl)-N-acetylglucosamine (R04567, EC 2.3.1.129). Catalysed by UDP-N-acetylglucosamine acyltransferase: lpxA (GYM47_02740).
2. UDP-3-O-(3-hydroxytetradecanoyl)-N-acetylglucosamine => UDP-3-O-(3-hydroxytetradecanoyl)-D-glucosamine. UDP-3-O-(3-hydroxytetradecanoyl)-N-acetylglucosamine + H2O <=> UDP-3-O-(3-hydroxytetradecanoyl)-D-glucosamine + Acetate (R04587, EC 3.5.1.108). Catalysed by UDP-3-O-[3-hydroxymyristoyl] N-acetylglucosamine deacetylase: GYM47_10515.
3. UDP-3-O-(3-hydroxytetradecanoyl)-D-glucosamine => UDP-2,3-bis(3-hydroxytetradecanoyl)glucosamine. UDP-3-O-(3-hydroxytetradecanoyl)-D-glucosamine + (3R)-3-Hydroxytetradecanoyl-[acyl-carrier protein] <=> UDP-2,3-bis(3-hydroxytetradecanoyl)glucosamine + Acyl-carrier protein (R04550, EC 2.3.1.191). Catalysed by UDP-3-O-[3-hydroxymyristoyl] glucosamine N-acyltransferase: lpxD (GYM47_02730).
4. UDP-2,3-bis(3-hydroxytetradecanoyl)glucosamine => Lipid X. UDP-2,3-bis(3-hydroxytetradecanoyl)glucosamine + H2O <=> UMP + Lipid X (R04549, EC 3.6.1.54). Catalysed by UDP-2,3-diacylglucosamine hydrolase: GYM47_08195.
5. UDP-2,3-bis(3-hydroxytetradecanoyl)glucosamine + Lipid X => Lipid A disaccharide. UDP-2,3-bis(3-hydroxytetradecanoyl)glucosamine + Lipid X <=> UDP + Lipid A disaccharide (R04606, EC 2.4.1.182). Catalysed by lipid-A-disaccharide synthase: lpxB (GYM47_02745).
6. Lipid A disaccharide => 2,3,2'3'-Tetrakis(3-hydroxytetradecanoyl)-D-glucosaminyl-1,6-beta-D-glucosamine 1,4'-bisphosphate. ATP + Lipid A disaccharide <=> ADP + 2,3,2'3'-Tetrakis(3-hydroxytetradecanoyl)-D-glucosaminyl-1,6-beta-D-glucosamine 1,4'-bisphosphate (R04657, EC 2.7.1.130). Catalysed by tetraacyldisaccharide 4'-kinase: GYM47_10455.
7. 2,3,2'3'-Tetrakis(3-hydroxytetradecanoyl)-D-glucosaminyl-1,6-beta-D-glucosamine 1,4'-bisphosphate => 3-Deoxy-D-manno-octulosonyl-lipid IV(A). 2,3,2'3'-Tetrakis(3-hydroxytetradecanoyl)-D-glucosaminyl-1,6-beta-D-glucosamine 1,4'-bisphosphate + CMP-3-deoxy-D-manno-octulosonate <=> 3-Deoxy-D-manno-octulosonyl-lipid IV(A) + CMP (R04658, EC 2.4.99.12). Catalysed by 3-deoxy-D-manno-octulosonic-acid transferase: GYM47_00085.
8. 3-Deoxy-D-manno-octulosonyl-lipid IV(A) => KDO2-lipid IVA. 3-Deoxy-D-manno-octulosonyl-lipid IV(A) + CMP-3-deoxy-D-manno-octulosonate <=> KDO2-lipid IVA + CMP (R05074, EC 2.4.99.13). Catalysed by 3-deoxy-D-manno-octulosonic-acid transferase: GYM47_00085.
9. KDO2-lipid IVA => Lauroyl-KDO2-lipid IV(A). Dodecanoyl-[acyl-carrier protein] + KDO2-lipid IVA <=> Lauroyl-KDO2-lipid IV(A) + Acyl-carrier protein (R05146, EC 2.3.1.241). Catalysed by Kdo2-lipid IVA lauroyltransferase/acyltransferase: lpxL (GYM47_13350), GYM47_04745.
10. Lauroyl-KDO2-lipid IV(A) => KDO2-lipid A. Reaction R05075. No gene is listed for this step.

Further reactions
4'-Dephosphorylated 1-PEtN-KDO-lipid A => H. pylori KDO-lipid A. 4'-Dephosphorylated 1-PEtN-KDO-lipid A + H2O <=> H. pylori KDO-lipid A + (R)-3-(Tetradecanoyloxy)hexadecanoic acid (R12204, EC 3.1.1.-). Catalysed by lipid A 3-O-deacylase: GYM47_04805.
3-Deoxy-D-manno-octulosonyl-lipid IV(A) => 4-O-Phospho-alpha-Kdo-(2->6)-lipid IVA. 3-Deoxy-D-manno-octulosonyl-lipid IV(A) + ATP <=> 4-O-Phospho-alpha-Kdo-(2->6)-lipid IVA + ADP (R09767, EC 2.7.1.166). Catalysed by 3-deoxy-D-manno-octulosonic acid kinase: GYM47_00070.
KDO2-lipid A => 3'-O-Deacylated KDO2-lipid A. KDO2-lipid A + H2O <=> 3'-O-Deacylated KDO2-lipid A + (R)-3-(Tetradecanoyloxy)tetradecanoic acid (R12196, EC 3.1.1.-). Catalysed by lipid A 3-O-deacylase: GYM47_04805.
D-Arabinose 5-phosphate => 3-Deoxy-D-manno-octulosonate 8-phosphate. 3-Deoxy-D-manno-octulosonate 8-phosphate + Orthophosphate <=> Phosphoenolpyruvate + D-Arabinose 5-phosphate + H2O (R03254, EC 2.5.1.55). Catalysed by 2-dehydro-3-deoxyphosphooctonate aldolase (KDO 8-P synthase): kdsA (GYM47_03630).
3-Deoxy-D-manno-octulosonate 8-phosphate => 3-Deoxy-D-manno-octulosonate. 3-Deoxy-D-manno-octulosonate 8-phosphate + H2O <=> 3-Deoxy-D-manno-octulosonate + Orthophosphate (R03350, EC 3.1.3.45). Catalysed by 3-deoxy-D-manno-octulosonate 8-phosphate phosphatase (KDO 8-P phosphatase): GYM47_10725.
3-Deoxy-D-manno-octulosonate => CMP-3-deoxy-D-manno-octulosonate. CTP + 3-Deoxy-D-manno-octulosonate <=> Diphosphate + CMP-3-deoxy-D-manno-octulosonate (R03351, EC 2.7.7.38). Catalysed by 3-deoxy-manno-octulosonate cytidylyltransferase (CMP-KDO synthetase): kdsB (GYM47_10445).
Sedoheptulose 7-phosphate <=> D-glycero-beta-D-manno-Heptose 7-phosphate (R05645, EC 5.3.1.28). Catalysed by D-sedoheptulose 7-phosphate isomerase: GYM47_10610.
D-glycero-beta-D-manno-Heptose 7-phosphate => D-glycero-beta-D-manno-Heptose 1,7-bisphosphate. ATP + D-glycero-beta-D-manno-Heptose 7-phosphate <=> ADP + D-glycero-beta-D-manno-Heptose 1,7-bisphosphate (R05646, EC 2.7.1.167). Catalysed by D-beta-D-heptose 7-phosphate kinase / D-beta-D-heptose 1-phosphate adenosyltransferase: hldE (GYM47_00080).
D-glycero-beta-D-manno-Heptose 1,7-bisphosphate => D-glycero-beta-D-manno-Heptose 1-phosphate. D-glycero-beta-D-manno-Heptose 1,7-bisphosphate + H2O <=> D-glycero-beta-D-manno-Heptose 1-phosphate + Orthophosphate (R05647, EC 3.1.3.82). Catalysed by D-glycero-D-manno-heptose 1,7-bisphosphate phosphatase: gmhB (GYM47_00025).
D-glycero-beta-D-manno-Heptose 1-phosphate => ADP-D-glycero-beta-D-manno-heptose. ATP + D-glycero-beta-D-manno-Heptose 1-phosphate <=> Diphosphate + ADP-D-glycero-beta-D-manno-heptose (R05644, EC 2.7.7.70). Catalysed by D-beta-D-heptose 7-phosphate kinase / D-beta-D-heptose 1-phosphate adenosyltransferase: hldE.
ADP-D-glycero-beta-D-manno-heptose <=> ADP-L-glycero-beta-D-manno-heptose (R05176, EC 5.1.3.20). Catalysed by ADP-L-glycero-D-manno-heptose 6-epimerase: rfaD (GYM47_00040).
Sedoheptulose 7-phosphate <=> D-glycero-alpha-D-manno-Heptose 7-phosphate (R09769, EC 5.3.1.28). Catalysed by D-sedoheptulose 7-phosphate isomerase: GYM47_10610.
D-glycero-alpha-D-manno-Heptose 1,7-bisphosphate => D-glycero-alpha-D-manno-Heptose 1-phosphate. D-glycero-alpha-D-manno-Heptose 1,7-bisphosphate + H2O <=> D-glycero-alpha-D-manno-Heptose 1-phosphate + Orthophosphate (R09771, EC 3.1.3.83). Catalysed by D-glycero-D-manno-heptose 1,7-bisphosphate phosphatase: gmhB.
Octadecanoyl-[acyl-carrier protein] + H. pylori KDO2-lipid IVA <=> Stearoyl-KDO2-lipid IVA + Acyl-carrier protein (R12193, EC 2.3.1.-). Catalysed by Kdo2-lipid IVA lauroyltransferase/acyltransferase: lpxL, GYM47_04745.
D-Arabinose 5-phosphate <=> D-Ribulose 5-phosphate (R01530, EC 5.3.1.13). Catalysed by arabinose-5-phosphate isomerase: GYM47_10720.
3-Deoxy-D-manno-octulosonyl-lipid IV(A) + CMP-3-deoxy-D-manno-octulosonate <=> Di[3-deoxy-D-manno-octulosonyl]-lipid IV(A) + CMP (R06285, EC 2.4.99.13). Catalysed by 3-deoxy-D-manno-octulosonic-acid transferase: GYM47_00085.

Other genes on the map
waaF (GYM47_00045): lipopolysaccharide heptosyltransferase II [K02843; EC 2.4.99.24]
GYM47_11460: O-antigen ligase family protein [K02847; EC 2.4.99.26]
